DNA replication in Helicobacter felis ATCC 49179

Class: Genetic information processing. Proteins placed by automatic annotation (unreviewed entries).

Member: ribonucleoside-diphosphate reductase (EC 1.17.4.1). Genes: nrdA (Hfelis_02780, E7A8M5), nrdB (Hfelis_01920, E7ACU6)
  a 2'-deoxyribonucleoside 5'-diphosphate + [thioredoxin]-disulfide + H2O = a ribonucleoside 5'-diphosphate + [thioredoxin]-dithiol [RHEA:23252]
